Saccharomyces_eubayanus (Yeast-Species-GEMs, models): Glycerophospholipid metabolism (part 3 of 5)
Organism: Saccharomyces eubayanus
572 reactions and 41 genes.

- monolysocardiolipin (2-18:1, 3-16:0, 4-16:1) + phosphatidylcholine (1-16:0, 2-16:1) <-> cardiolipin (1-16:1, 2-18:1, 3-16:0, 4-16:1) + 1-acylglycerophosphocholine (16:0) in the mitochondrial membrane. MLCL (2-18:1, 3-16:0, 4-16:1):PC (1-16:0, 2-16:1) acyltransferase, mitochondrial membrane (EC 2.3.1.23), encoded by A0A0L8RAH6_SACEU.
- monolysocardiolipin (2-18:1, 3-16:0, 4-16:1) + phosphatidylcholine (1-18:0, 2-16:1) <-> cardiolipin (1-16:1, 2-18:1, 3-16:0, 4-16:1) + 1-acylglycerophosphocholine (18:0) in the mitochondrial membrane. MLCL (2-18:1, 3-16:0, 4-16:1):PC (1-18:0, 2-16:1) acyltransferase, mitochondrial membrane (EC 2.3.1.23), encoded by A0A0L8RAH6_SACEU.
- monolysocardiolipin (2-18:1, 3-16:0, 4-16:1) + phosphatidylcholine (1-18:0, 2-18:1) <-> 1-acylglycerophosphocholine (18:0) + cardiolipin (1-18:1, 2-18:1, 3-16:0, 4-16:1) in the mitochondrial membrane. MLCL (2-18:1, 3-16:0, 4-16:1):PC (1-18:0, 2-18:1) acyltransferase, mitochondrial membrane (EC 2.3.1.23), encoded by A0A0L8RAH6_SACEU.
- monolysocardiolipin (2-18:1, 3-16:1, 4-16:1) + phosphatidylcholine (1-18:0, 2-18:1) <-> 1-acylglycerophosphocholine (18:0) + cardiolipin (1-18:1, 2-18:1, 3-16:1, 4-16:1) in the mitochondrial membrane. MLCL (2-18:1, 3-16:1, 4-16:1):PC (1-18:0, 2-18:1) acyltransferase, mitochondrial membrane (EC 2.3.1.23), encoded by A0A0L8RAH6_SACEU.
- monolysocardiolipin (2-18:1, 3-18:0, 4-16:1) + phosphatidylcholine (1-18:0, 2-16:1) <-> cardiolipin (1-16:1, 2-18:1, 3-18:0, 4-16:1) + 1-acylglycerophosphocholine (18:0) in the mitochondrial membrane. MLCL (2-18:1, 3-18:0, 4-16:1):PC (1-18:0, 2-16:1) acyltransferase, mitochondrial membrane (EC 2.3.1.23), encoded by A0A0L8RAH6_SACEU.
- H2O + cardiolipin (1-16:1, 2-18:1, 3-18:0, 4-16:1) -> H+ + stearate + monolysocardiolipin (1-16:1, 2-18:1, 4-16:1) in the mitochondrial membrane. CL (1-16:1, 2-18:1, 3-18:0, 4-16:1) phospholipase (3-position), mitochondrial membrane (EC 3.5.1.-), encoded by A0A0L8RJS3_SACEU.
- monolysocardiolipin (1-16:1, 2-18:1, 4-16:1) + phosphatidylcholine (1-16:0, 2-18:1) <-> cardiolipin (1-16:1, 2-18:1, 3-18:1, 4-16:1) + 1-acylglycerophosphocholine (16:0) in the mitochondrial membrane. MLCL (1-16:1, 2-18:1, 4-16:1):PC (1-16:0, 2-18:1) acyltransferase, mitochondrial membrane (EC 2.3.1.23), encoded by A0A0L8RAH6_SACEU.
- monolysocardiolipin (2-18:1, 3-18:1, 4-16:1) + phosphatidylcholine (1-16:0, 2-16:1) <-> cardiolipin (1-16:1, 2-18:1, 3-18:1, 4-16:1) + 1-acylglycerophosphocholine (16:0) in the mitochondrial membrane. MLCL (2-18:1, 3-18:1, 4-16:1):PC (1-16:0, 2-16:1) acyltransferase, mitochondrial membrane (EC 2.3.1.23), encoded by A0A0L8RAH6_SACEU.
- monolysocardiolipin (2-18:1, 3-18:1, 4-16:1) + phosphatidylcholine (1-16:1, 2-16:1) <-> cardiolipin (1-16:1, 2-18:1, 3-18:1, 4-16:1) + 1-acylglycerophosphocholine (16:1) in the mitochondrial membrane. MLCL (2-18:1, 3-18:1, 4-16:1):PC (1-16:1, 2-16:1) acyltransferase, mitochondrial membrane (EC 2.3.1.23), encoded by A0A0L8RAH6_SACEU.
- monolysocardiolipin (2-18:1, 3-18:1, 4-16:1) + phosphatidylcholine (1-18:0, 2-16:1) <-> cardiolipin (1-16:1, 2-18:1, 3-18:1, 4-16:1) + 1-acylglycerophosphocholine (18:0) in the mitochondrial membrane. MLCL (2-18:1, 3-18:1, 4-16:1):PC (1-18:0, 2-16:1) acyltransferase, mitochondrial membrane (EC 2.3.1.23), encoded by A0A0L8RAH6_SACEU.
- monolysocardiolipin (2-18:1, 3-18:1, 4-16:1) + phosphatidylcholine (1-18:1, 2-16:1) <-> cardiolipin (1-16:1, 2-18:1, 3-18:1, 4-16:1) + 1-acylglycerophosphocholine (18:1) in the mitochondrial membrane. MLCL (2-18:1, 3-18:1, 4-16:1):PC (1-18:1, 2-16:1) acyltransferase, mitochondrial membrane (EC 2.3.1.23), encoded by A0A0L8RAH6_SACEU.
- monolysocardiolipin (1-16:1, 2-18:1, 4-16:1) + phosphatidylcholine (1-16:1, 2-18:1) <-> cardiolipin (1-16:1, 2-18:1, 3-18:1, 4-16:1) + 1-acylglycerophosphocholine (16:1) in the mitochondrial membrane. MLCL (1-16:1, 2-18:1, 4-16:1):PC (1-16:1, 2-18:1) acyltransferase, mitochondrial membrane (EC 2.3.1.23), encoded by A0A0L8RAH6_SACEU.
- monolysocardiolipin (1-16:1, 2-18:1, 4-16:1) + phosphatidylcholine (1-18:0, 2-18:1) <-> cardiolipin (1-16:1, 2-18:1, 3-18:1, 4-16:1) + 1-acylglycerophosphocholine (18:0) in the mitochondrial membrane. MLCL (1-16:1, 2-18:1, 4-16:1):PC (1-18:0, 2-18:1) acyltransferase, mitochondrial membrane (EC 2.3.1.23), encoded by A0A0L8RAH6_SACEU.
- monolysocardiolipin (1-16:1, 2-18:1, 4-16:1) + phosphatidylcholine (1-18:1, 2-18:1) <-> cardiolipin (1-16:1, 2-18:1, 3-18:1, 4-16:1) + 1-acylglycerophosphocholine (18:1) in the mitochondrial membrane. MLCL (1-16:1, 2-18:1, 4-16:1):PC (1-18:1, 2-18:1) acyltransferase, mitochondrial membrane (EC 2.3.1.23), encoded by A0A0L8RAH6_SACEU.
- monolysocardiolipin (2-18:1, 3-16:0, 4-16:1) + phosphatidylcholine (1-18:1, 2-18:1) <-> 1-acylglycerophosphocholine (18:1) + cardiolipin (1-18:1, 2-18:1, 3-16:0, 4-16:1) in the mitochondrial membrane. MLCL (2-18:1, 3-16:0, 4-16:1):PC (1-18:1, 2-18:1) acyltransferase, mitochondrial membrane (EC 2.3.1.23), encoded by A0A0L8RAH6_SACEU.
- monolysocardiolipin (2-18:1, 3-16:1, 4-16:1) + phosphatidylcholine (1-18:1, 2-18:1) <-> 1-acylglycerophosphocholine (18:1) + cardiolipin (1-18:1, 2-18:1, 3-16:1, 4-16:1) in the mitochondrial membrane. MLCL (2-18:1, 3-16:1, 4-16:1):PC (1-18:1, 2-18:1) acyltransferase, mitochondrial membrane (EC 2.3.1.23), encoded by A0A0L8RAH6_SACEU.
- monolysocardiolipin (2-18:1, 3-18:0, 4-16:1) + phosphatidylcholine (1-18:1, 2-16:1) <-> cardiolipin (1-16:1, 2-18:1, 3-18:0, 4-16:1) + 1-acylglycerophosphocholine (18:1) in the mitochondrial membrane. MLCL (2-18:1, 3-18:0, 4-16:1):PC (1-18:1, 2-16:1) acyltransferase, mitochondrial membrane (EC 2.3.1.23), encoded by A0A0L8RAH6_SACEU.
- monolysocardiolipin (2-18:1, 3-18:0, 4-16:1) + phosphatidylcholine (1-16:0, 2-16:1) <-> cardiolipin (1-16:1, 2-18:1, 3-18:0, 4-16:1) + 1-acylglycerophosphocholine (16:0) in the mitochondrial membrane. MLCL (2-18:1, 3-18:0, 4-16:1):PC (1-16:0, 2-16:1) acyltransferase, mitochondrial membrane (EC 2.3.1.23), encoded by A0A0L8RAH6_SACEU.
- monolysocardiolipin (2-18:1, 3-18:0, 4-16:1) + phosphatidylcholine (1-16:1, 2-16:1) <-> cardiolipin (1-16:1, 2-18:1, 3-18:0, 4-16:1) + 1-acylglycerophosphocholine (16:1) in the mitochondrial membrane. MLCL (2-18:1, 3-18:0, 4-16:1):PC (1-16:1, 2-16:1) acyltransferase, mitochondrial membrane (EC 2.3.1.23), encoded by A0A0L8RAH6_SACEU.
- monolysocardiolipin (2-18:1, 3-16:0, 4-16:1) + phosphatidylcholine (1-16:1, 2-18:1) <-> 1-acylglycerophosphocholine (16:1) + cardiolipin (1-18:1, 2-18:1, 3-16:0, 4-16:1) in the mitochondrial membrane. MLCL (2-18:1, 3-16:0, 4-16:1):PC (1-16:1, 2-18:1) acyltransferase, mitochondrial membrane (EC 2.3.1.23), encoded by A0A0L8RAH6_SACEU.
- monolysocardiolipin (2-18:1, 3-16:1, 4-16:1) + phosphatidylcholine (1-16:1, 2-18:1) <-> 1-acylglycerophosphocholine (16:1) + cardiolipin (1-18:1, 2-18:1, 3-16:1, 4-16:1) in the mitochondrial membrane. MLCL (2-18:1, 3-16:1, 4-16:1):PC (1-16:1, 2-18:1) acyltransferase, mitochondrial membrane (EC 2.3.1.23), encoded by A0A0L8RAH6_SACEU.
- monolysocardiolipin (2-18:1, 3-18:0, 4-16:1) + phosphatidylcholine (1-16:1, 2-18:1) <-> 1-acylglycerophosphocholine (16:1) + cardiolipin (1-18:1, 2-18:1, 3-18:0, 4-16:1) in the mitochondrial membrane. MLCL (2-18:1, 3-18:0, 4-16:1):PC (1-16:1, 2-18:1) acyltransferase, mitochondrial membrane (EC 2.3.1.23), encoded by A0A0L8RAH6_SACEU.
- monolysocardiolipin (2-18:1, 3-18:1, 4-16:1) + phosphatidylcholine (1-16:1, 2-18:1) <-> 1-acylglycerophosphocholine (16:1) + cardiolipin (1-18:1, 2-18:1, 3-18:1, 4-16:1) in the mitochondrial membrane. MLCL (2-18:1, 3-18:1, 4-16:1):PC (1-16:1, 2-18:1) acyltransferase, mitochondrial membrane (EC 2.3.1.23), encoded by A0A0L8RAH6_SACEU.
- monolysocardiolipin (2-18:1, 3-16:0, 4-18:1) + phosphatidylcholine (1-16:1, 2-16:1) <-> cardiolipin (1-16:1, 2-18:1, 3-16:0, 4-18:1) + 1-acylglycerophosphocholine (16:1) in the mitochondrial membrane. MLCL (2-18:1, 3-16:0, 4-18:1):PC (1-16:1, 2-16:1) acyltransferase, mitochondrial membrane (EC 2.3.1.23), encoded by A0A0L8RAH6_SACEU.
- H2O + cardiolipin (1-16:1, 2-18:1, 3-16:0, 4-18:1) -> H+ + palmitate + monolysocardiolipin (1-16:1, 2-18:1, 4-18:1) in the mitochondrial membrane. CL (1-16:1, 2-18:1, 3-16:0, 4-18:1) phospholipase (3-position), mitochondrial membrane (EC 3.5.1.-), encoded by A0A0L8RJS3_SACEU.
- monolysocardiolipin (1-16:1, 2-18:1, 4-18:1) + phosphatidylcholine (1-16:0, 2-16:1) <-> cardiolipin (1-16:1, 2-18:1, 3-16:1, 4-18:1) + 1-acylglycerophosphocholine (16:0) in the mitochondrial membrane. MLCL (1-16:1, 2-18:1, 4-18:1):PC (1-16:0, 2-16:1) acyltransferase, mitochondrial membrane (EC 2.3.1.23), encoded by A0A0L8RAH6_SACEU.
- monolysocardiolipin (2-18:1, 3-16:1, 4-18:1) + phosphatidylcholine (1-16:0, 2-16:1) <-> cardiolipin (1-16:1, 2-18:1, 3-16:1, 4-18:1) + 1-acylglycerophosphocholine (16:0) in the mitochondrial membrane. MLCL (2-18:1, 3-16:1, 4-18:1):PC (1-16:0, 2-16:1) acyltransferase, mitochondrial membrane (EC 2.3.1.23), encoded by A0A0L8RAH6_SACEU.
- monolysocardiolipin (2-18:1, 3-16:1, 4-18:1) + phosphatidylcholine (1-16:1, 2-16:1) <-> cardiolipin (1-16:1, 2-18:1, 3-16:1, 4-18:1) + 1-acylglycerophosphocholine (16:1) in the mitochondrial membrane. MLCL (2-18:1, 3-16:1, 4-18:1):PC (1-16:1, 2-16:1) acyltransferase, mitochondrial membrane (EC 2.3.1.23), encoded by A0A0L8RAH6_SACEU.
- monolysocardiolipin (2-18:1, 3-16:1, 4-18:1) + phosphatidylcholine (1-18:0, 2-16:1) <-> cardiolipin (1-16:1, 2-18:1, 3-16:1, 4-18:1) + 1-acylglycerophosphocholine (18:0) in the mitochondrial membrane. MLCL (2-18:1, 3-16:1, 4-18:1):PC (1-18:0, 2-16:1) acyltransferase, mitochondrial membrane (EC 2.3.1.23), encoded by A0A0L8RAH6_SACEU.
- monolysocardiolipin (2-18:1, 3-16:1, 4-18:1) + phosphatidylcholine (1-18:1, 2-16:1) <-> cardiolipin (1-16:1, 2-18:1, 3-16:1, 4-18:1) + 1-acylglycerophosphocholine (18:1) in the mitochondrial membrane. MLCL (2-18:1, 3-16:1, 4-18:1):PC (1-18:1, 2-16:1) acyltransferase, mitochondrial membrane (EC 2.3.1.23), encoded by A0A0L8RAH6_SACEU.
- monolysocardiolipin (1-16:1, 2-18:1, 4-18:1) + phosphatidylcholine (1-16:1, 2-16:1) <-> cardiolipin (1-16:1, 2-18:1, 3-16:1, 4-18:1) + 1-acylglycerophosphocholine (16:1) in the mitochondrial membrane. MLCL (1-16:1, 2-18:1, 4-18:1):PC (1-16:1, 2-16:1) acyltransferase, mitochondrial membrane (EC 2.3.1.23), encoded by A0A0L8RAH6_SACEU.
- monolysocardiolipin (1-16:1, 2-18:1, 4-18:1) + phosphatidylcholine (1-18:0, 2-16:1) <-> cardiolipin (1-16:1, 2-18:1, 3-16:1, 4-18:1) + 1-acylglycerophosphocholine (18:0) in the mitochondrial membrane. MLCL (1-16:1, 2-18:1, 4-18:1):PC (1-18:0, 2-16:1) acyltransferase, mitochondrial membrane (EC 2.3.1.23), encoded by A0A0L8RAH6_SACEU.
- monolysocardiolipin (1-16:1, 2-18:1, 4-18:1) + phosphatidylcholine (1-18:1, 2-16:1) <-> cardiolipin (1-16:1, 2-18:1, 3-16:1, 4-18:1) + 1-acylglycerophosphocholine (18:1) in the mitochondrial membrane. MLCL (1-16:1, 2-18:1, 4-18:1):PC (1-18:1, 2-16:1) acyltransferase, mitochondrial membrane (EC 2.3.1.23), encoded by A0A0L8RAH6_SACEU.
- monolysocardiolipin (2-18:1, 3-18:0, 4-16:1) + phosphatidylcholine (1-18:1, 2-18:1) <-> 1-acylglycerophosphocholine (18:1) + cardiolipin (1-18:1, 2-18:1, 3-18:0, 4-16:1) in the mitochondrial membrane. MLCL (2-18:1, 3-18:0, 4-16:1):PC (1-18:1, 2-18:1) acyltransferase, mitochondrial membrane (EC 2.3.1.23), encoded by A0A0L8RAH6_SACEU.
- monolysocardiolipin (2-18:1, 3-18:1, 4-16:1) + phosphatidylcholine (1-18:1, 2-18:1) <-> 1-acylglycerophosphocholine (18:1) + cardiolipin (1-18:1, 2-18:1, 3-18:1, 4-16:1) in the mitochondrial membrane. MLCL (2-18:1, 3-18:1, 4-16:1):PC (1-18:1, 2-18:1) acyltransferase, mitochondrial membrane (EC 2.3.1.23), encoded by A0A0L8RAH6_SACEU.
- monolysocardiolipin (2-18:1, 3-16:0, 4-18:1) + phosphatidylcholine (1-18:1, 2-16:1) <-> cardiolipin (1-16:1, 2-18:1, 3-16:0, 4-18:1) + 1-acylglycerophosphocholine (18:1) in the mitochondrial membrane. MLCL (2-18:1, 3-16:0, 4-18:1):PC (1-18:1, 2-16:1) acyltransferase, mitochondrial membrane (EC 2.3.1.23), encoded by A0A0L8RAH6_SACEU.
- monolysocardiolipin (2-18:1, 3-16:0, 4-18:1) + phosphatidylcholine (1-16:0, 2-16:1) <-> cardiolipin (1-16:1, 2-18:1, 3-16:0, 4-18:1) + 1-acylglycerophosphocholine (16:0) in the mitochondrial membrane. MLCL (2-18:1, 3-16:0, 4-18:1):PC (1-16:0, 2-16:1) acyltransferase, mitochondrial membrane (EC 2.3.1.23), encoded by A0A0L8RAH6_SACEU.
- monolysocardiolipin (2-18:1, 3-16:0, 4-18:1) + phosphatidylcholine (1-18:0, 2-16:1) <-> cardiolipin (1-16:1, 2-18:1, 3-16:0, 4-18:1) + 1-acylglycerophosphocholine (18:0) in the mitochondrial membrane. MLCL (2-18:1, 3-16:0, 4-18:1):PC (1-18:0, 2-16:1) acyltransferase, mitochondrial membrane (EC 2.3.1.23), encoded by A0A0L8RAH6_SACEU.
- monolysocardiolipin (2-18:1, 3-18:0, 4-16:1) + phosphatidylcholine (1-18:0, 2-18:1) <-> 1-acylglycerophosphocholine (18:0) + cardiolipin (1-18:1, 2-18:1, 3-18:0, 4-16:1) in the mitochondrial membrane. MLCL (2-18:1, 3-18:0, 4-16:1):PC (1-18:0, 2-18:1) acyltransferase, mitochondrial membrane (EC 2.3.1.23), encoded by A0A0L8RAH6_SACEU.
- monolysocardiolipin (2-18:1, 3-18:1, 4-16:1) + phosphatidylcholine (1-18:0, 2-18:1) <-> 1-acylglycerophosphocholine (18:0) + cardiolipin (1-18:1, 2-18:1, 3-18:1, 4-16:1) in the mitochondrial membrane. MLCL (2-18:1, 3-18:1, 4-16:1):PC (1-18:0, 2-18:1) acyltransferase, mitochondrial membrane (EC 2.3.1.23), encoded by A0A0L8RAH6_SACEU.
- monolysocardiolipin (2-18:1, 3-16:0, 4-18:1) + phosphatidylcholine (1-18:0, 2-18:1) <-> 1-acylglycerophosphocholine (18:0) + cardiolipin (1-18:1, 2-18:1, 3-16:0, 4-18:1) in the mitochondrial membrane. MLCL (2-18:1, 3-16:0, 4-18:1):PC (1-18:0, 2-18:1) acyltransferase, mitochondrial membrane (EC 2.3.1.23), encoded by A0A0L8RAH6_SACEU.
- monolysocardiolipin (2-18:1, 3-16:1, 4-18:1) + phosphatidylcholine (1-18:0, 2-18:1) <-> 1-acylglycerophosphocholine (18:0) + cardiolipin (1-18:1, 2-18:1, 3-16:1, 4-18:1) in the mitochondrial membrane. MLCL (2-18:1, 3-16:1, 4-18:1):PC (1-18:0, 2-18:1) acyltransferase, mitochondrial membrane (EC 2.3.1.23), encoded by A0A0L8RAH6_SACEU.
- monolysocardiolipin (1-16:0, 2-16:1, 4-16:1) + phosphatidylcholine (1-18:0, 2-16:1) <-> cardiolipin (1-16:0, 2-16:1, 3-16:1, 4-16:1) + 1-acylglycerophosphocholine (18:0) in the mitochondrial membrane. MLCL (1-16:0, 2-16:1, 4-16:1):PC (1-18:0, 2-16:1) acyltransferase, mitochondrial membrane (EC 2.3.1.23), encoded by A0A0L8RAH6_SACEU.
- H2O + cardiolipin (1-16:0, 2-16:1, 3-16:1, 4-16:1) -> H+ + palmitate + monolysocardiolipin (2-16:1, 3-16:1, 4-16:1) in the mitochondrial membrane. CL (1-16:0, 2-16:1, 3-16:1, 4-16:1) phospholipase (1-position), mitochondrial membrane (EC 3.5.1.-), encoded by A0A0L8RJS3_SACEU.
- monolysocardiolipin (1-16:0, 2-16:1, 4-16:1) + phosphatidylcholine (1-16:0, 2-16:1) <-> cardiolipin (1-16:0, 2-16:1, 3-16:1, 4-16:1) + 1-acylglycerophosphocholine (16:0) in the mitochondrial membrane. MLCL (1-16:0, 2-16:1, 4-16:1):PC (1-16:0, 2-16:1) acyltransferase, mitochondrial membrane (EC 2.3.1.23), encoded by A0A0L8RAH6_SACEU.
- monolysocardiolipin (1-16:0, 2-16:1, 4-16:1) + phosphatidylcholine (1-16:1, 2-16:1) <-> cardiolipin (1-16:0, 2-16:1, 3-16:1, 4-16:1) + 1-acylglycerophosphocholine (16:1) in the mitochondrial membrane. MLCL (1-16:0, 2-16:1, 4-16:1):PC (1-16:1, 2-16:1) acyltransferase, mitochondrial membrane (EC 2.3.1.23), encoded by A0A0L8RAH6_SACEU.
- monolysocardiolipin (1-16:0, 2-16:1, 4-16:1) + phosphatidylcholine (1-18:1, 2-16:1) <-> cardiolipin (1-16:0, 2-16:1, 3-16:1, 4-16:1) + 1-acylglycerophosphocholine (18:1) in the mitochondrial membrane. MLCL (1-16:0, 2-16:1, 4-16:1):PC (1-18:1, 2-16:1) acyltransferase, mitochondrial membrane (EC 2.3.1.23), encoded by A0A0L8RAH6_SACEU.
- monolysocardiolipin (2-18:1, 3-16:0, 4-18:1) + phosphatidylcholine (1-18:1, 2-18:1) <-> 1-acylglycerophosphocholine (18:1) + cardiolipin (1-18:1, 2-18:1, 3-16:0, 4-18:1) in the mitochondrial membrane. MLCL (2-18:1, 3-16:0, 4-18:1):PC (1-18:1, 2-18:1) acyltransferase, mitochondrial membrane (EC 2.3.1.23), encoded by A0A0L8RAH6_SACEU.
- monolysocardiolipin (2-18:1, 3-16:1, 4-18:1) + phosphatidylcholine (1-18:1, 2-18:1) <-> 1-acylglycerophosphocholine (18:1) + cardiolipin (1-18:1, 2-18:1, 3-16:1, 4-18:1) in the mitochondrial membrane. MLCL (2-18:1, 3-16:1, 4-18:1):PC (1-18:1, 2-18:1) acyltransferase, mitochondrial membrane (EC 2.3.1.23), encoded by A0A0L8RAH6_SACEU.
- monolysocardiolipin (1-16:0, 2-16:1, 4-16:1) + phosphatidylcholine (1-18:1, 2-18:1) <-> cardiolipin (1-16:0, 2-16:1, 3-18:1, 4-16:1) + 1-acylglycerophosphocholine (18:1) in the mitochondrial membrane. MLCL (1-16:0, 2-16:1, 4-16:1):PC (1-18:1, 2-18:1) acyltransferase, mitochondrial membrane (EC 2.3.1.23), encoded by A0A0L8RAH6_SACEU.
- H2O + cardiolipin (1-16:0, 2-16:1, 3-18:1, 4-16:1) -> H+ + palmitate + monolysocardiolipin (2-16:1, 3-18:1, 4-16:1) in the mitochondrial membrane. CL (1-16:0, 2-16:1, 3-18:1, 4-16:1) phospholipase (1-position), mitochondrial membrane (EC 3.5.1.-), encoded by A0A0L8RJS3_SACEU.
- monolysocardiolipin (1-16:0, 2-16:1, 4-16:1) + phosphatidylcholine (1-16:0, 2-18:1) <-> cardiolipin (1-16:0, 2-16:1, 3-18:1, 4-16:1) + 1-acylglycerophosphocholine (16:0) in the mitochondrial membrane. MLCL (1-16:0, 2-16:1, 4-16:1):PC (1-16:0, 2-18:1) acyltransferase, mitochondrial membrane (EC 2.3.1.23), encoded by A0A0L8RAH6_SACEU.
- monolysocardiolipin (1-16:0, 2-16:1, 4-16:1) + phosphatidylcholine (1-16:1, 2-18:1) <-> cardiolipin (1-16:0, 2-16:1, 3-18:1, 4-16:1) + 1-acylglycerophosphocholine (16:1) in the mitochondrial membrane. MLCL (1-16:0, 2-16:1, 4-16:1):PC (1-16:1, 2-18:1) acyltransferase, mitochondrial membrane (EC 2.3.1.23), encoded by A0A0L8RAH6_SACEU.
- monolysocardiolipin (1-16:0, 2-16:1, 4-16:1) + phosphatidylcholine (1-18:0, 2-18:1) <-> cardiolipin (1-16:0, 2-16:1, 3-18:1, 4-16:1) + 1-acylglycerophosphocholine (18:0) in the mitochondrial membrane. MLCL (1-16:0, 2-16:1, 4-16:1):PC (1-18:0, 2-18:1) acyltransferase, mitochondrial membrane (EC 2.3.1.23), encoded by A0A0L8RAH6_SACEU.
- monolysocardiolipin (1-16:0, 2-16:1, 4-18:1) + phosphatidylcholine (1-18:0, 2-16:1) <-> cardiolipin (1-16:0, 2-16:1, 3-16:1, 4-18:1) + 1-acylglycerophosphocholine (18:0) in the mitochondrial membrane. MLCL (1-16:0, 2-16:1, 4-18:1):PC (1-18:0, 2-16:1) acyltransferase, mitochondrial membrane (EC 2.3.1.23), encoded by A0A0L8RAH6_SACEU.
- H2O + cardiolipin (1-16:0, 2-16:1, 3-16:1, 4-18:1) -> H+ + palmitate + monolysocardiolipin (2-16:1, 3-16:1, 4-18:1) in the mitochondrial membrane. CL (1-16:0, 2-16:1, 3-16:1, 4-18:1) phospholipase (1-position), mitochondrial membrane (EC 3.5.1.-), encoded by A0A0L8RJS3_SACEU.
- monolysocardiolipin (1-16:0, 2-16:1, 4-18:1) + phosphatidylcholine (1-16:0, 2-16:1) <-> cardiolipin (1-16:0, 2-16:1, 3-16:1, 4-18:1) + 1-acylglycerophosphocholine (16:0) in the mitochondrial membrane. MLCL (1-16:0, 2-16:1, 4-18:1):PC (1-16:0, 2-16:1) acyltransferase, mitochondrial membrane (EC 2.3.1.23), encoded by A0A0L8RAH6_SACEU.
- monolysocardiolipin (1-16:0, 2-16:1, 4-18:1) + phosphatidylcholine (1-16:1, 2-16:1) <-> cardiolipin (1-16:0, 2-16:1, 3-16:1, 4-18:1) + 1-acylglycerophosphocholine (16:1) in the mitochondrial membrane. MLCL (1-16:0, 2-16:1, 4-18:1):PC (1-16:1, 2-16:1) acyltransferase, mitochondrial membrane (EC 2.3.1.23), encoded by A0A0L8RAH6_SACEU.
- monolysocardiolipin (1-16:0, 2-16:1, 4-18:1) + phosphatidylcholine (1-18:1, 2-16:1) <-> cardiolipin (1-16:0, 2-16:1, 3-16:1, 4-18:1) + 1-acylglycerophosphocholine (18:1) in the mitochondrial membrane. MLCL (1-16:0, 2-16:1, 4-18:1):PC (1-18:1, 2-16:1) acyltransferase, mitochondrial membrane (EC 2.3.1.23), encoded by A0A0L8RAH6_SACEU.
- monolysocardiolipin (1-16:0, 2-16:1, 4-18:1) + phosphatidylcholine (1-18:1, 2-18:1) <-> 1-acylglycerophosphocholine (18:1) + cardiolipin (1-16:0, 2-16:1, 3-18:1, 4-18:1) in the mitochondrial membrane. MLCL (1-16:0, 2-16:1, 4-18:1):PC (1-18:1, 2-18:1) acyltransferase, mitochondrial membrane (EC 2.3.1.23), encoded by A0A0L8RAH6_SACEU.
- monolysocardiolipin (1-16:1, 2-16:1, 4-18:1) + phosphatidylcholine (1-18:1, 2-18:1) <-> 1-acylglycerophosphocholine (18:1) + cardiolipin (1-16:1, 2-16:1, 3-18:1, 4-18:1) in the mitochondrial membrane. MLCL (1-16:1, 2-16:1, 4-18:1):PC (1-18:1, 2-18:1) acyltransferase, mitochondrial membrane (EC 2.3.1.23), encoded by A0A0L8RAH6_SACEU.
- monolysocardiolipin (1-18:0, 2-16:1, 4-16:1) + phosphatidylcholine (1-18:1, 2-16:1) <-> cardiolipin (1-18:0, 2-16:1, 3-16:1, 4-16:1) + 1-acylglycerophosphocholine (18:1) in the mitochondrial membrane. MLCL (1-18:0, 2-16:1, 4-16:1):PC (1-18:1, 2-16:1) acyltransferase, mitochondrial membrane (EC 2.3.1.23), encoded by A0A0L8RAH6_SACEU.
- H2O + cardiolipin (1-18:0, 2-16:1, 3-16:1, 4-16:1) -> H+ + monolysocardiolipin (2-16:1, 3-16:1, 4-16:1) + stearate in the mitochondrial membrane. CL (1-18:0, 2-16:1, 3-16:1, 4-16:1) phospholipase (1-position), mitochondrial membrane (EC 3.5.1.-), encoded by A0A0L8RJS3_SACEU.
- monolysocardiolipin (1-18:0, 2-16:1, 4-16:1) + phosphatidylcholine (1-16:0, 2-16:1) <-> cardiolipin (1-18:0, 2-16:1, 3-16:1, 4-16:1) + 1-acylglycerophosphocholine (16:0) in the mitochondrial membrane. MLCL (1-18:0, 2-16:1, 4-16:1):PC (1-16:0, 2-16:1) acyltransferase, mitochondrial membrane (EC 2.3.1.23), encoded by A0A0L8RAH6_SACEU.
- monolysocardiolipin (1-18:0, 2-16:1, 4-16:1) + phosphatidylcholine (1-16:1, 2-16:1) <-> cardiolipin (1-18:0, 2-16:1, 3-16:1, 4-16:1) + 1-acylglycerophosphocholine (16:1) in the mitochondrial membrane. MLCL (1-18:0, 2-16:1, 4-16:1):PC (1-16:1, 2-16:1) acyltransferase, mitochondrial membrane (EC 2.3.1.23), encoded by A0A0L8RAH6_SACEU.
- monolysocardiolipin (1-18:0, 2-16:1, 4-16:1) + phosphatidylcholine (1-18:0, 2-16:1) <-> cardiolipin (1-18:0, 2-16:1, 3-16:1, 4-16:1) + 1-acylglycerophosphocholine (18:0) in the mitochondrial membrane. MLCL (1-18:0, 2-16:1, 4-16:1):PC (1-18:0, 2-16:1) acyltransferase, mitochondrial membrane (EC 2.3.1.23), encoded by A0A0L8RAH6_SACEU.
- monolysocardiolipin (1-16:0, 2-16:1, 4-18:1) + phosphatidylcholine (1-18:0, 2-18:1) <-> 1-acylglycerophosphocholine (18:0) + cardiolipin (1-16:0, 2-16:1, 3-18:1, 4-18:1) in the mitochondrial membrane. MLCL (1-16:0, 2-16:1, 4-18:1):PC (1-18:0, 2-18:1) acyltransferase, mitochondrial membrane (EC 2.3.1.23), encoded by A0A0L8RAH6_SACEU.
- monolysocardiolipin (1-16:1, 2-16:1, 4-18:1) + phosphatidylcholine (1-18:0, 2-18:1) <-> 1-acylglycerophosphocholine (18:0) + cardiolipin (1-16:1, 2-16:1, 3-18:1, 4-18:1) in the mitochondrial membrane. MLCL (1-16:1, 2-16:1, 4-18:1):PC (1-18:0, 2-18:1) acyltransferase, mitochondrial membrane (EC 2.3.1.23), encoded by A0A0L8RAH6_SACEU.
- monolysocardiolipin (1-18:0, 2-16:1, 4-16:1) + phosphatidylcholine (1-18:0, 2-18:1) <-> cardiolipin (1-18:0, 2-16:1, 3-18:1, 4-16:1) + 1-acylglycerophosphocholine (18:0) in the mitochondrial membrane. MLCL (1-18:0, 2-16:1, 4-16:1):PC (1-18:0, 2-18:1) acyltransferase, mitochondrial membrane (EC 2.3.1.23), encoded by A0A0L8RAH6_SACEU.
- H2O + cardiolipin (1-18:0, 2-16:1, 3-18:1, 4-16:1) -> H+ + monolysocardiolipin (2-16:1, 3-18:1, 4-16:1) + stearate in the mitochondrial membrane. CL (1-18:0, 2-16:1, 3-18:1, 4-16:1) phospholipase (1-position), mitochondrial membrane (EC 3.5.1.-), encoded by A0A0L8RJS3_SACEU.
- monolysocardiolipin (1-18:0, 2-16:1, 4-16:1) + phosphatidylcholine (1-16:0, 2-18:1) <-> cardiolipin (1-18:0, 2-16:1, 3-18:1, 4-16:1) + 1-acylglycerophosphocholine (16:0) in the mitochondrial membrane. MLCL (1-18:0, 2-16:1, 4-16:1):PC (1-16:0, 2-18:1) acyltransferase, mitochondrial membrane (EC 2.3.1.23), encoded by A0A0L8RAH6_SACEU.
- monolysocardiolipin (1-18:0, 2-16:1, 4-16:1) + phosphatidylcholine (1-16:1, 2-18:1) <-> cardiolipin (1-18:0, 2-16:1, 3-18:1, 4-16:1) + 1-acylglycerophosphocholine (16:1) in the mitochondrial membrane. MLCL (1-18:0, 2-16:1, 4-16:1):PC (1-16:1, 2-18:1) acyltransferase, mitochondrial membrane (EC 2.3.1.23), encoded by A0A0L8RAH6_SACEU.
- monolysocardiolipin (1-18:0, 2-16:1, 4-16:1) + phosphatidylcholine (1-18:1, 2-18:1) <-> cardiolipin (1-18:0, 2-16:1, 3-18:1, 4-16:1) + 1-acylglycerophosphocholine (18:1) in the mitochondrial membrane. MLCL (1-18:0, 2-16:1, 4-16:1):PC (1-18:1, 2-18:1) acyltransferase, mitochondrial membrane (EC 2.3.1.23), encoded by A0A0L8RAH6_SACEU.
- monolysocardiolipin (1-18:0, 2-16:1, 4-18:1) + phosphatidylcholine (1-18:1, 2-16:1) <-> cardiolipin (1-18:0, 2-16:1, 3-16:1, 4-18:1) + 1-acylglycerophosphocholine (18:1) in the mitochondrial membrane. MLCL (1-18:0, 2-16:1, 4-18:1):PC (1-18:1, 2-16:1) acyltransferase, mitochondrial membrane (EC 2.3.1.23), encoded by A0A0L8RAH6_SACEU.
- H2O + cardiolipin (1-18:0, 2-16:1, 3-16:1, 4-18:1) -> H+ + monolysocardiolipin (2-16:1, 3-16:1, 4-18:1) + stearate in the mitochondrial membrane. CL (1-18:0, 2-16:1, 3-16:1, 4-18:1) phospholipase (1-position), mitochondrial membrane (EC 3.5.1.-), encoded by A0A0L8RJS3_SACEU.
- monolysocardiolipin (1-18:0, 2-16:1, 4-18:1) + phosphatidylcholine (1-16:0, 2-16:1) <-> cardiolipin (1-18:0, 2-16:1, 3-16:1, 4-18:1) + 1-acylglycerophosphocholine (16:0) in the mitochondrial membrane. MLCL (1-18:0, 2-16:1, 4-18:1):PC (1-16:0, 2-16:1) acyltransferase, mitochondrial membrane (EC 2.3.1.23), encoded by A0A0L8RAH6_SACEU.
- monolysocardiolipin (1-18:0, 2-16:1, 4-18:1) + phosphatidylcholine (1-16:1, 2-16:1) <-> cardiolipin (1-18:0, 2-16:1, 3-16:1, 4-18:1) + 1-acylglycerophosphocholine (16:1) in the mitochondrial membrane. MLCL (1-18:0, 2-16:1, 4-18:1):PC (1-16:1, 2-16:1) acyltransferase, mitochondrial membrane (EC 2.3.1.23), encoded by A0A0L8RAH6_SACEU.
- monolysocardiolipin (1-18:0, 2-16:1, 4-18:1) + phosphatidylcholine (1-18:0, 2-16:1) <-> cardiolipin (1-18:0, 2-16:1, 3-16:1, 4-18:1) + 1-acylglycerophosphocholine (18:0) in the mitochondrial membrane. MLCL (1-18:0, 2-16:1, 4-18:1):PC (1-18:0, 2-16:1) acyltransferase, mitochondrial membrane (EC 2.3.1.23), encoded by A0A0L8RAH6_SACEU.
- monolysocardiolipin (1-18:0, 2-16:1, 4-18:1) + phosphatidylcholine (1-18:0, 2-18:1) <-> 1-acylglycerophosphocholine (18:0) + cardiolipin (1-18:0, 2-16:1, 3-18:1, 4-18:1) in the mitochondrial membrane. MLCL (1-18:0, 2-16:1, 4-18:1):PC (1-18:0, 2-18:1) acyltransferase, mitochondrial membrane (EC 2.3.1.23), encoded by A0A0L8RAH6_SACEU.
- monolysocardiolipin (1-18:1, 2-16:1, 4-18:1) + phosphatidylcholine (1-18:0, 2-18:1) <-> 1-acylglycerophosphocholine (18:0) + cardiolipin (1-18:1, 2-16:1, 3-18:1, 4-18:1) in the mitochondrial membrane. MLCL (1-18:1, 2-16:1, 4-18:1):PC (1-18:0, 2-18:1) acyltransferase, mitochondrial membrane (EC 2.3.1.23), encoded by A0A0L8RAH6_SACEU.
- monolysocardiolipin (1-16:0, 2-18:1, 4-16:1) + phosphatidylcholine (1-18:0, 2-16:1) <-> cardiolipin (1-16:0, 2-18:1, 3-16:1, 4-16:1) + 1-acylglycerophosphocholine (18:0) in the mitochondrial membrane. MLCL (1-16:0, 2-18:1, 4-16:1):PC (1-18:0, 2-16:1) acyltransferase, mitochondrial membrane (EC 2.3.1.23), encoded by A0A0L8RAH6_SACEU.
- H2O + cardiolipin (1-16:0, 2-18:1, 3-16:1, 4-16:1) -> H+ + palmitate + monolysocardiolipin (2-18:1, 3-16:1, 4-16:1) in the mitochondrial membrane. CL (1-16:0, 2-18:1, 3-16:1, 4-16:1) phospholipase (1-position), mitochondrial membrane (EC 3.5.1.-), encoded by A0A0L8RJS3_SACEU.
- monolysocardiolipin (2-18:1, 3-16:1, 4-16:1) + phosphatidylcholine (1-16:0, 2-18:1) <-> 1-acylglycerophosphocholine (16:0) + cardiolipin (1-18:1, 2-18:1, 3-16:1, 4-16:1) in the mitochondrial membrane. MLCL (2-18:1, 3-16:1, 4-16:1):PC (1-16:0, 2-18:1) acyltransferase, mitochondrial membrane (EC 2.3.1.23), encoded by A0A0L8RAH6_SACEU.
- monolysocardiolipin (2-18:1, 3-16:0, 4-16:1) + phosphatidylcholine (1-16:0, 2-18:1) <-> 1-acylglycerophosphocholine (16:0) + cardiolipin (1-18:1, 2-18:1, 3-16:0, 4-16:1) in the mitochondrial membrane. MLCL (2-18:1, 3-16:0, 4-16:1):PC (1-16:0, 2-18:1) acyltransferase, mitochondrial membrane (EC 2.3.1.23), encoded by A0A0L8RAH6_SACEU.
- monolysocardiolipin (2-18:1, 3-18:0, 4-16:1) + phosphatidylcholine (1-16:0, 2-18:1) <-> 1-acylglycerophosphocholine (16:0) + cardiolipin (1-18:1, 2-18:1, 3-18:0, 4-16:1) in the mitochondrial membrane. MLCL (2-18:1, 3-18:0, 4-16:1):PC (1-16:0, 2-18:1) acyltransferase, mitochondrial membrane (EC 2.3.1.23), encoded by A0A0L8RAH6_SACEU.
- monolysocardiolipin (2-18:1, 3-18:1, 4-16:1) + phosphatidylcholine (1-16:0, 2-18:1) <-> 1-acylglycerophosphocholine (16:0) + cardiolipin (1-18:1, 2-18:1, 3-18:1, 4-16:1) in the mitochondrial membrane. MLCL (2-18:1, 3-18:1, 4-16:1):PC (1-16:0, 2-18:1) acyltransferase, mitochondrial membrane (EC 2.3.1.23), encoded by A0A0L8RAH6_SACEU.
- monolysocardiolipin (2-18:1, 3-16:0, 4-18:1) + phosphatidylcholine (1-16:0, 2-18:1) <-> 1-acylglycerophosphocholine (16:0) + cardiolipin (1-18:1, 2-18:1, 3-16:0, 4-18:1) in the mitochondrial membrane. MLCL (2-18:1, 3-16:0, 4-18:1):PC (1-16:0, 2-18:1) acyltransferase, mitochondrial membrane (EC 2.3.1.23), encoded by A0A0L8RAH6_SACEU.
- monolysocardiolipin (2-18:1, 3-16:1, 4-18:1) + phosphatidylcholine (1-16:0, 2-18:1) <-> 1-acylglycerophosphocholine (16:0) + cardiolipin (1-18:1, 2-18:1, 3-16:1, 4-18:1) in the mitochondrial membrane. MLCL (2-18:1, 3-16:1, 4-18:1):PC (1-16:0, 2-18:1) acyltransferase, mitochondrial membrane (EC 2.3.1.23), encoded by A0A0L8RAH6_SACEU.
- monolysocardiolipin (1-16:0, 2-16:1, 4-18:1) + phosphatidylcholine (1-16:0, 2-18:1) <-> 1-acylglycerophosphocholine (16:0) + cardiolipin (1-16:0, 2-16:1, 3-18:1, 4-18:1) in the mitochondrial membrane. MLCL (1-16:0, 2-16:1, 4-18:1):PC (1-16:0, 2-18:1) acyltransferase, mitochondrial membrane (EC 2.3.1.23), encoded by A0A0L8RAH6_SACEU.
- monolysocardiolipin (1-16:1, 2-16:1, 4-18:1) + phosphatidylcholine (1-16:0, 2-18:1) <-> 1-acylglycerophosphocholine (16:0) + cardiolipin (1-16:1, 2-16:1, 3-18:1, 4-18:1) in the mitochondrial membrane. MLCL (1-16:1, 2-16:1, 4-18:1):PC (1-16:0, 2-18:1) acyltransferase, mitochondrial membrane (EC 2.3.1.23), encoded by A0A0L8RAH6_SACEU.
- monolysocardiolipin (1-18:0, 2-16:1, 4-18:1) + phosphatidylcholine (1-16:0, 2-18:1) <-> 1-acylglycerophosphocholine (16:0) + cardiolipin (1-18:0, 2-16:1, 3-18:1, 4-18:1) in the mitochondrial membrane. MLCL (1-18:0, 2-16:1, 4-18:1):PC (1-16:0, 2-18:1) acyltransferase, mitochondrial membrane (EC 2.3.1.23), encoded by A0A0L8RAH6_SACEU.
- monolysocardiolipin (1-18:1, 2-16:1, 4-18:1) + phosphatidylcholine (1-16:0, 2-18:1) <-> 1-acylglycerophosphocholine (16:0) + cardiolipin (1-18:1, 2-16:1, 3-18:1, 4-18:1) in the mitochondrial membrane. MLCL (1-18:1, 2-16:1, 4-18:1):PC (1-16:0, 2-18:1) acyltransferase, mitochondrial membrane (EC 2.3.1.23), encoded by A0A0L8RAH6_SACEU.
- monolysocardiolipin (1-16:0, 2-18:1, 4-16:1) + phosphatidylcholine (1-16:0, 2-16:1) <-> cardiolipin (1-16:0, 2-18:1, 3-16:1, 4-16:1) + 1-acylglycerophosphocholine (16:0) in the mitochondrial membrane. MLCL (1-16:0, 2-18:1, 4-16:1):PC (1-16:0, 2-16:1) acyltransferase, mitochondrial membrane (EC 2.3.1.23), encoded by A0A0L8RAH6_SACEU.
- monolysocardiolipin (1-16:0, 2-18:1, 4-16:1) + phosphatidylcholine (1-16:1, 2-16:1) <-> cardiolipin (1-16:0, 2-18:1, 3-16:1, 4-16:1) + 1-acylglycerophosphocholine (16:1) in the mitochondrial membrane. MLCL (1-16:0, 2-18:1, 4-16:1):PC (1-16:1, 2-16:1) acyltransferase, mitochondrial membrane (EC 2.3.1.23), encoded by A0A0L8RAH6_SACEU.
- monolysocardiolipin (1-16:0, 2-18:1, 4-16:1) + phosphatidylcholine (1-18:1, 2-16:1) <-> cardiolipin (1-16:0, 2-18:1, 3-16:1, 4-16:1) + 1-acylglycerophosphocholine (18:1) in the mitochondrial membrane. MLCL (1-16:0, 2-18:1, 4-16:1):PC (1-18:1, 2-16:1) acyltransferase, mitochondrial membrane (EC 2.3.1.23), encoded by A0A0L8RAH6_SACEU.
- monolysocardiolipin (1-18:0, 2-16:1, 4-18:1) + phosphatidylcholine (1-18:1, 2-18:1) <-> 1-acylglycerophosphocholine (18:1) + cardiolipin (1-18:0, 2-16:1, 3-18:1, 4-18:1) in the mitochondrial membrane. MLCL (1-18:0, 2-16:1, 4-18:1):PC (1-18:1, 2-18:1) acyltransferase, mitochondrial membrane (EC 2.3.1.23), encoded by A0A0L8RAH6_SACEU.
- monolysocardiolipin (1-18:1, 2-16:1, 4-18:1) + phosphatidylcholine (1-18:1, 2-18:1) <-> 1-acylglycerophosphocholine (18:1) + cardiolipin (1-18:1, 2-16:1, 3-18:1, 4-18:1) in the mitochondrial membrane. MLCL (1-18:1, 2-16:1, 4-18:1):PC (1-18:1, 2-18:1) acyltransferase, mitochondrial membrane (EC 2.3.1.23), encoded by A0A0L8RAH6_SACEU.
- monolysocardiolipin (1-16:0, 2-18:1, 4-16:1) + phosphatidylcholine (1-18:1, 2-18:1) <-> cardiolipin (1-16:0, 2-18:1, 3-18:1, 4-16:1) + 1-acylglycerophosphocholine (18:1) in the mitochondrial membrane. MLCL (1-16:0, 2-18:1, 4-16:1):PC (1-18:1, 2-18:1) acyltransferase, mitochondrial membrane (EC 2.3.1.23), encoded by A0A0L8RAH6_SACEU.